One subsystem of Shewanella_hanedai_NWS_MAG_00004_testmultiplegenomes (TheMEMOLab/SalmonMicrobialGenomeAtlas_SMGA), a genome-scale metabolic model of Shewanella hanedai: 3 reactions and 4 genes.
The model file names no subsystems; reactions are grouped by the subsystem or pathway that their identifiers have in BiGG, VMH, KEGG or MetaCyc, so a group may be only a fragment of its pathway.

reaction | equation | compartment | EC | gene rule | PMID
sn Glycero 3 phosphocholine glycerophosphohydrolase | H2O + Sn-Glycero-3-phosphocholine → H+ + Glycerol 3-phosphate + Choline | cytosol | 3.1.4.2, 3.1.4.46 | Shewanella_hanedai_NWS_MAG_00004__testmultiplegenomes.RAST.CDS.1724 or Shewanella_hanedai_NWS_MAG_00004__testmultiplegenomes.RAST.CDS.1091 | -
sn Glycerol 3 phosphate acceptor 2 oxidoreductase | H+ + FAD + Glycerol 3-phosphate ⇌ FADH2 + Dihydroxyacetone phosphate | cytosol | 1.1.5.3, 1.1.99.5 | Shewanella_hanedai_NWS_MAG_00004__testmultiplegenomes.RAST.CDS.940 or Shewanella_hanedai_NWS_MAG_00004__testmultiplegenomes.RAST.CDS.1282 | -
sn Glycero 3 phosphoethanolamine glycerophosphohydrolase | H2O + Sn-Glycero-3-phosphoethanolamine → H+ + Glycerol 3-phosphate + Ethanolamine | cytosol | 3.1.4.2, 3.1.4.46 | Shewanella_hanedai_NWS_MAG_00004__testmultiplegenomes.RAST.CDS.1724 or Shewanella_hanedai_NWS_MAG_00004__testmultiplegenomes.RAST.CDS.1091 | -

Genes: Shewanella_hanedai_NWS_MAG_00004__testmultiplegenomes.RAST.CDS.940, Shewanella_hanedai_NWS_MAG_00004__testmultiplegenomes.RAST.CDS.1282, Shewanella_hanedai_NWS_MAG_00004__testmultiplegenomes.RAST.CDS.1724, Shewanella_hanedai_NWS_MAG_00004__testmultiplegenomes.RAST.CDS.1091

Subsystem: Glycerophospholipid metabolism